Pathway: Lipoic acid metabolism - Ostrea edulis (European flat oyster)
KEGG pathway oed00785
Organism: Ostrea edulis (European flat oyster) (Eukaryotes > Animals > other Protostomes > Mollusks)
Genes are placed on KEGG's reference pathway by orthology. The organism may not use every step.
Class: Metabolism > Metabolism of cofactors and vitamins

## Pyruvate oxidation, pyruvate => acetyl-CoA (module M00307, complete in this genome)
1) Pyruvate + Thiamin diphosphate => 2-(alpha-Hydroxyethyl)thiamine diphosphate. Pyruvate + Thiamin diphosphate <=> 2-(alpha-Hydroxyethyl)thiamine diphosphate + CO2 (R00014, EC 1.2.4.1). Catalysed by pyruvate dehydrogenase E1 component subunit alpha: 125658612, 125660492, 125677244; pyruvate dehydrogenase E1 component subunit beta: 125654998.
2) 2-(alpha-Hydroxyethyl)thiamine diphosphate + Enzyme N6-(lipoyl)lysine <=> [Dihydrolipoyllysine-residue acetyltransferase] S-acetyldihydrolipoyllysine + Thiamin diphosphate (R03270, EC 1.2.4.1). Catalysed by pyruvate dehydrogenase E1 component subunit alpha: 125658612, 125660492, 125677244; pyruvate dehydrogenase E1 component subunit beta: 125654998.
3) [Dihydrolipoyllysine-residue acetyltransferase] S-acetyldihydrolipoyllysine => Acetyl-CoA + Enzyme N6-(dihydrolipoyl)lysine. Acetyl-CoA + Enzyme N6-(dihydrolipoyl)lysine <=> CoA + [Dihydrolipoyllysine-residue acetyltransferase] S-acetyldihydrolipoyllysine (R02569, EC 2.3.1.12). Catalysed by pyruvate dehydrogenase E2 component (dihydrolipoyllysine-residue acetyltransferase): 125646070.
  Alternative to steps 1-3: Pyruvate => Acetyl-CoA. Pyruvate + CoA + NAD+ <=> Acetyl-CoA + CO2 + NADH + H+ (R00209, EC 1.2.1.104). Catalysed by pyruvate dehydrogenase E1 component subunit alpha: 125658612, 125660492, 125677244; pyruvate dehydrogenase E1 component subunit beta: 125654998; dihydrolipoyl dehydrogenase: 125655615; pyruvate dehydrogenase E2 component (dihydrolipoyllysine-residue acetyltransferase): 125646070.
4) Enzyme N6-(dihydrolipoyl)lysine <=> Enzyme N6-(lipoyl)lysine. Enzyme N6-(dihydrolipoyl)lysine + NAD+ <=> Enzyme N6-(lipoyl)lysine + NADH + H+ (R07618, EC 1.8.1.4). Catalysed by dihydrolipoyl dehydrogenase: 125655615.

## Lipoic acid biosynthesis, animals and bacteria, octanoyl-ACP => dihydrolipoyl-H => dihydrolipoyl-E2 (module M00883, complete in this genome)
1) Octanoyl-[acp] => [Glycine cleavage system H]-N6-octanoyl-L-lysine. Octanoyl-[acp] + Glycine cleavage system H <=> [Glycine cleavage system H]-N6-octanoyl-L-lysine + Acyl-carrier protein (R12428, EC 2.3.1.181). Catalysed by lipoyl(octanoyl) transferase 2: 125659530.
2) [Glycine cleavage system H]-N6-octanoyl-L-lysine => Dihydrolipoylprotein. [Glycine cleavage system H]-N6-octanoyl-L-lysine + [Fe-S] cluster scaffold protein carrying a [4Fe-4S]2+ cluster + 2 S-Adenosyl-L-methionine + 2 Reduced [2Fe-2S] ferredoxin + 8 H+ <=> Dihydrolipoylprotein + [Fe-S] cluster scaffold protein + 2 Hydrogen sulfide + 4 Fe2+ + 2 L-Methionine + 2 5'-Deoxyadenosine + 2 Oxidized [2Fe-2S] ferredoxin (R12424, EC 2.8.1.8). Catalysed by lipoyl synthase: 125681384.
3) Dihydrolipoylprotein => Enzyme N6-(dihydrolipoyl)lysine. Dihydrolipoylprotein + Lipoyl-carrier protein E2 <=> Glycine cleavage system H + Enzyme N6-(dihydrolipoyl)lysine (R12432, EC 2.3.1.204). Catalysed by lipoyltransferase 1: 125683933.

## Lipoic acid biosynthesis, plants and bacteria, octanoyl-ACP => dihydrolipoyl-E2/H (module M00881, partly present)
1) Octanoyl-[acp] => [Lipoyl-carrier protein E2]-N6-octanoyl-L-lysine. Octanoyl-[acp] + Lipoyl-carrier protein E2 <=> [Lipoyl-carrier protein E2]-N6-octanoyl-L-lysine + Acyl-carrier protein (R12427, EC 2.3.1.181). Catalysed by lipoyltransferase 1: 125683933.
2) [Lipoyl-carrier protein E2]-N6-octanoyl-L-lysine => Enzyme N6-(dihydrolipoyl)lysine. [Lipoyl-carrier protein E2]-N6-octanoyl-L-lysine + [Fe-S] cluster scaffold protein carrying a [4Fe-4S]2+ cluster + 2 S-Adenosyl-L-methionine + 2 Reduced [2Fe-2S] ferredoxin + 8 H+ <=> Enzyme N6-(dihydrolipoyl)lysine + [Fe-S] cluster scaffold protein + 2 Hydrogen sulfide + 4 Fe2+ + 2 L-Methionine + 2 5'-Deoxyadenosine + 2 Oxidized [2Fe-2S] ferredoxin (R12423, EC 2.8.1.8). Catalysed by lipoyl synthase: 125681384.
3) From the substrate of step 1: Octanoyl-[acp] => [Glycine cleavage system H]-N6-octanoyl-L-lysine. Reaction R12428 (125659530), as in step 1 of module M00883.
4) [Glycine cleavage system H]-N6-octanoyl-L-lysine => Dihydrolipoylprotein. Reaction R12424 (125681384), as in step 2 of module M00883.

## Glycine cleavage system (module M00621, partly present)
1) Glycine + Lipoylprotein => [Protein]-S8-aminomethyldihydrolipoyllysine + CO2. Reaction R03425. No gene is listed for this step.
2) [Protein]-S8-aminomethyldihydrolipoyllysine + Tetrahydrofolate <=> Dihydrolipoylprotein + 5,10-Methylenetetrahydrofolate + Ammonia (R04125, EC 2.1.2.10). Catalysed by glycine cleavage system T protein (aminomethyltransferase): 125654428.
3) Dihydrolipoylprotein <=> Lipoylprotein. Dihydrolipoylprotein + NAD+ <=> Lipoylprotein + NADH + H+ (R03815, EC 1.8.1.4). Catalysed by dihydrolipoyl dehydrogenase: 125655615.
4) From the substrate of step 2: Glycine + Tetrahydrofolate => Ammonia + 5,10-Methylenetetrahydrofolate. Glycine + Tetrahydrofolate + NAD+ <=> 5,10-Methylenetetrahydrofolate + Ammonia + CO2 + NADH + H+ (R01221, EC 1.4.1.27). Catalysed by dihydrolipoyl dehydrogenase: 125655615; glycine cleavage system T protein (aminomethyltransferase): 125654428; glycine cleavage system H protein: 125666597.

## Further reactions
  Links Enzyme N6-(dihydrolipoyl)lysine + 2-Methylpropanoyl-CoA and [Dihydrolipoyllysine-residue (2-methylpropanoyl)transferase] S-(2-methylpropanoyl)dihydrolipoyllysine. 2-Methylpropanoyl-CoA + Enzyme N6-(dihydrolipoyl)lysine <=> CoA + [Dihydrolipoyllysine-residue (2-methylpropanoyl)transferase] S-(2-methylpropanoyl)dihydrolipoyllysine (R02662, EC 2.3.1.168). Catalysed by 2-oxoisovalerate dehydrogenase E2 component (dihydrolipoyl transacylase): 125671513.
  Links Enzyme N6-(dihydrolipoyl)lysine + (S)-2-Methylbutanoyl-CoA and [Dihydrolipoyllysine-residue (2-methylpropanoyl)transferase] S-(2-methylbutanoyl)dihydrolipoyllysine. (S)-2-Methylbutanoyl-CoA + Enzyme N6-(dihydrolipoyl)lysine <=> CoA + [Dihydrolipoyllysine-residue (2-methylpropanoyl)transferase] S-(2-methylbutanoyl)dihydrolipoyllysine (R03174, EC 2.3.1.168). Catalysed by 2-oxoisovalerate dehydrogenase E2 component (dihydrolipoyl transacylase): 125671513.
  Links Enzyme N6-(dihydrolipoyl)lysine + 3-Methylbutanoyl-CoA and [Dihydrolipoyllysine-residue (2-methylpropanoyl)transferase] S-(3-methylbutanoyl)dihydrolipoyllysine. 3-Methylbutanoyl-CoA + Enzyme N6-(dihydrolipoyl)lysine <=> CoA + [Dihydrolipoyllysine-residue (2-methylpropanoyl)transferase] S-(3-methylbutanoyl)dihydrolipoyllysine (R04097, EC 2.3.1.168). Catalysed by 2-oxoisovalerate dehydrogenase E2 component (dihydrolipoyl transacylase): 125671513.
  2-Oxoglutarate + Thiamin diphosphate => 3-Carboxy-1-hydroxypropyl-ThPP. 2-Oxoglutarate + Thiamin diphosphate <=> 3-Carboxy-1-hydroxypropyl-ThPP + CO2 (R00621, EC 1.2.4.2). Catalysed by 2-oxoglutarate dehydrogenase E1 component: 125668059.
  3-Carboxy-1-hydroxypropyl-ThPP + Enzyme N6-(lipoyl)lysine <=> [Dihydrolipoyllysine-residue succinyltransferase] S-succinyldihydrolipoyllysine + Thiamin diphosphate (R03316, EC 1.2.4.2). Catalysed by 2-oxoglutarate dehydrogenase E1 component: 125668059.
  Links Thiamin diphosphate + 3-Methyl-2-oxobutanoic acid and 2-Methyl-1-hydroxypropyl-ThPP. 3-Methyl-2-oxobutanoic acid + Thiamin diphosphate <=> 2-Methyl-1-hydroxypropyl-ThPP + CO2 (R07599, EC 1.2.4.4). Catalysed by 2-oxoisovalerate dehydrogenase E1 component subunit alpha: 125648931; 2-oxoisovalerate dehydrogenase E1 component subunit beta: 125677451.
  Links 2-Methyl-1-hydroxypropyl-ThPP + Enzyme N6-(lipoyl)lysine and Thiamin diphosphate + [Dihydrolipoyllysine-residue (2-methylpropanoyl)transferase] S-(2-methylpropanoyl)dihydrolipoyllysine. 2-Methyl-1-hydroxypropyl-ThPP + Enzyme N6-(lipoyl)lysine <=> [Dihydrolipoyllysine-residue (2-methylpropanoyl)transferase] S-(2-methylpropanoyl)dihydrolipoyllysine + Thiamin diphosphate (R07600, EC 1.2.4.4). Catalysed by 2-oxoisovalerate dehydrogenase E1 component subunit alpha: 125648931; 2-oxoisovalerate dehydrogenase E1 component subunit beta: 125677451.
  Links Thiamin diphosphate + 4-Methyl-2-oxopentanoate and 3-Methyl-1-hydroxybutyl-ThPP. 4-Methyl-2-oxopentanoate + Thiamin diphosphate <=> 3-Methyl-1-hydroxybutyl-ThPP + CO2 (R07601, EC 1.2.4.4). Catalysed by 2-oxoisovalerate dehydrogenase E1 component subunit alpha: 125648931; 2-oxoisovalerate dehydrogenase E1 component subunit beta: 125677451.
  Links 3-Methyl-1-hydroxybutyl-ThPP + Enzyme N6-(lipoyl)lysine and Thiamin diphosphate + [Dihydrolipoyllysine-residue (2-methylpropanoyl)transferase] S-(3-methylbutanoyl)dihydrolipoyllysine. 3-Methyl-1-hydroxybutyl-ThPP + Enzyme N6-(lipoyl)lysine <=> [Dihydrolipoyllysine-residue (2-methylpropanoyl)transferase] S-(3-methylbutanoyl)dihydrolipoyllysine + Thiamin diphosphate (R07602, EC 1.2.4.4). Catalysed by 2-oxoisovalerate dehydrogenase E1 component subunit alpha: 125648931; 2-oxoisovalerate dehydrogenase E1 component subunit beta: 125677451.
  Links Thiamin diphosphate + (S)-3-Methyl-2-oxopentanoic acid and 2-Methyl-1-hydroxybutyl-ThPP. (S)-3-Methyl-2-oxopentanoic acid + Thiamin diphosphate <=> 2-Methyl-1-hydroxybutyl-ThPP + CO2 (R07603, EC 1.2.4.4). Catalysed by 2-oxoisovalerate dehydrogenase E1 component subunit alpha: 125648931; 2-oxoisovalerate dehydrogenase E1 component subunit beta: 125677451.
  Links 2-Methyl-1-hydroxybutyl-ThPP + Enzyme N6-(lipoyl)lysine and Thiamin diphosphate + [Dihydrolipoyllysine-residue (2-methylpropanoyl)transferase] S-(2-methylbutanoyl)dihydrolipoyllysine. 2-Methyl-1-hydroxybutyl-ThPP + Enzyme N6-(lipoyl)lysine <=> [Dihydrolipoyllysine-residue (2-methylpropanoyl)transferase] S-(2-methylbutanoyl)dihydrolipoyllysine + Thiamin diphosphate (R07604, EC 1.2.4.4). Catalysed by 2-oxoisovalerate dehydrogenase E1 component subunit alpha: 125648931; 2-oxoisovalerate dehydrogenase E1 component subunit beta: 125677451.
  Thiamin diphosphate + 2-Oxoadipate => 4-Carboxy-1-hydroxybutyryl-ThPP. 2-Oxoadipate + Thiamin diphosphate <=> 4-Carboxy-1-hydroxybutyryl-ThPP + CO2 (R13166, EC 1.2.4.-). Catalysed by 2-oxoadipate dehydrogenase E1 component: 125649500.
  4-Carboxy-1-hydroxybutyryl-ThPP + Enzyme N6-(lipoyl)lysine <=> [Dihydrolipoyllysine-residue succinyltransferase] S-glutaryldihydrolipoyllysine + Thiamin diphosphate (R13167, EC 1.2.4.-). Catalysed by 2-oxoadipate dehydrogenase E1 component: 125649500.
  [Dihydrolipoyllysine-residue succinyltransferase] S-glutaryldihydrolipoyllysine => Enzyme N6-(dihydrolipoyl)lysine + Glutaryl-CoA. Glutaryl-CoA + Enzyme N6-(dihydrolipoyl)lysine <=> CoA + [Dihydrolipoyllysine-residue succinyltransferase] S-glutaryldihydrolipoyllysine (R02571, EC 2.3.1.61). Catalysed by 2-oxoglutarate dehydrogenase E2 component (dihydrolipoamide succinyltransferase): 125651567.
  [Dihydrolipoyllysine-residue succinyltransferase] S-succinyldihydrolipoyllysine => Succinyl-CoA + Enzyme N6-(dihydrolipoyl)lysine. Succinyl-CoA + Enzyme N6-(dihydrolipoyl)lysine <=> CoA + [Dihydrolipoyllysine-residue succinyltransferase] S-succinyldihydrolipoyllysine (R02570, EC 2.3.1.61). Catalysed by 2-oxoglutarate dehydrogenase E2 component (dihydrolipoamide succinyltransferase): 125651567.
  Lipoyl-AMP => Enzyme N6-(lipoyl)lysine. Lipoyl-AMP + Lipoyl-carrier protein E2 <=> Enzyme N6-(lipoyl)lysine + AMP (R12450). Catalysed by lipoyltransferase 1: 125683933.

## Modules complete in this genome
  Pyruvate oxidation, pyruvate => acetyl-CoA (M00307)
  Lipoic acid biosynthesis, eukaryotes, octanoyl-ACP => dihydrolipoyl-H (M00882)
  Lipoic acid biosynthesis, animals and bacteria, octanoyl-ACP => dihydrolipoyl-H => dihydrolipoyl-E2 (M00883)
